Organism: Schrenkiella parvula
Source: MapMan bin assignment (PLAZA 5.0)

Genes assigned to this bin (2):
- Sp7g25620
- Sp7g11900

MapMan bin: Protein biosynthesis > mRNA quality control > NGD No-Go Decay > DOM34-HBS1 aberrant mRNA detection complex > component DOM34/LML1
Identifier: 17.3.3.1.1
Parent bin: Protein biosynthesis > mRNA quality control > NGD No-Go Decay > DOM34-HBS1 aberrant mRNA detection complex
